D-gluconate degradation in Cercocebus atys

Class: Carbohydrate acid metabolism. Proteins placed by automatic annotation (unreviewed entries).

Member: gluconokinase (EC 2.7.1.12). Genes: ENSCATG00000041475.1 (A0A2K5NJ91)
  D-gluconate + ATP = 6-phospho-D-gluconate + ADP + H(+) [RHEA:19433]
